IMP biosynthesis via de novo pathway in Candidatus Acidianus copahuensis

Class: Purine metabolism. Proteins placed by automatic annotation (unreviewed entries).

Sub-pathway: N(1)-(5-phospho-D-ribosyl)glycinamide from 5-phospho-alpha-D-ribose 1-diphosphate
Step 1 of 2: amidophosphoribosyltransferase (EC 2.4.2.14). Genes: CM19_07640 (A0A031LMY2), purF (CM19_07635, A0A031LN65)
  5-phospho-beta-D-ribosylamine + L-glutamate + diphosphate = 5-phospho-alpha-D-ribose 1-diphosphate + L-glutamine + H2O [RHEA:14905]

Sub-pathway: N(2)-formyl-N(1)-(5-phospho-D-ribosyl)glycinamide from N(1)-(5-phospho-D-ribosyl)glycinamide (formate route)
Step 1 of 1: phosphoribosylglycinamide formyltransferase 2 (EC 6.3.1.21). Genes: purT (CM19_07415, A0A031LN36)
  N(1)-(5-phospho-beta-D-ribosyl)glycinamide + formate + ATP = N(2)-formyl-N(1)-(5-phospho-beta-D-ribosyl)glycinamide + ADP + phosphate + H(+) [RHEA:24829]

Sub-pathway: 5-amino-1-(5-phospho-D-ribosyl)imidazole from N(2)-formyl-N(1)-(5-phospho-D-ribosyl)glycinamide
Step 1 of 2: phosphoribosylformylglycinamidine synthase (EC 6.3.5.3). Genes: purS (CM19_07620, A0A031LLB5), purL (CM19_07630, A0A031LNX0)
  N(2)-formyl-N(1)-(5-phospho-beta-D-ribosyl)glycinamide + L-glutamine + ATP + H2O = 2-formamido-N(1)-(5-O-phospho-beta-D-ribosyl)acetamidine + L-glutamate + ADP + phosphate + H(+) [RHEA:17129]
Step 1 of 2: phosphoribosylformylglycinamidine synthase (EC 6.3.5.3); glutaminase (EC 3.5.1.2). Genes: purQ (CM19_07625, A0A031LPW0)
  N(2)-formyl-N(1)-(5-phospho-beta-D-ribosyl)glycinamide + L-glutamine + ATP + H2O = 2-formamido-N(1)-(5-O-phospho-beta-D-ribosyl)acetamidine + L-glutamate + ADP + phosphate + H(+) [RHEA:17129]
  L-glutamine + H2O = L-glutamate + NH4(+) [RHEA:15889]
Step 2 of 2: phosphoribosylformylglycinamidine cyclo-ligase (EC 6.3.3.1). Genes: purM (CM19_07650, A0A031LPW5)
  2-formamido-N(1)-(5-O-phospho-beta-D-ribosyl)acetamidine + ATP = 5-amino-1-(5-phospho-beta-D-ribosyl)imidazole + ADP + phosphate + H(+) [RHEA:23032]

Sub-pathway: 5-amino-1-(5-phospho-D-ribosyl)imidazole-4-carboxylate from 5-amino-1-(5-phospho-D-ribosyl)imidazole (N5-CAIR route)
Step 1 of 2: 5-(carboxyamino)imidazole ribonucleotide synthase (EC 6.3.4.18). Genes: purK (CM19_08455, A0A031LML2)
  5-amino-1-(5-phospho-beta-D-ribosyl)imidazole + hydrogencarbonate + ATP = 5-carboxyamino-1-(5-phospho-D-ribosyl)imidazole + ADP + phosphate + 2 H(+) [RHEA:19317]
Step 2 of 2: 5-(carboxyamino)imidazole ribonucleotide mutase (EC 5.4.99.18). Genes: purE (CM19_08450, A0A031LMU7)
  5-carboxyamino-1-(5-phospho-D-ribosyl)imidazole + H(+) = 5-amino-1-(5-phospho-D-ribosyl)imidazole-4-carboxylate [RHEA:13193]

Sub-pathway: 5-amino-1-(5-phospho-D-ribosyl)imidazole-4-carboxamide from 5-amino-1-(5-phospho-D-ribosyl)imidazole-4-carboxylate
Step 1 of 2: phosphoribosylaminoimidazolesuccinocarboxamide synthase (EC 6.3.2.6). Genes: purC (CM19_07615, A0A031LMX8)
  5-amino-1-(5-phospho-D-ribosyl)imidazole-4-carboxylate + L-aspartate + ATP = (2S)-2-[5-amino-1-(5-phospho-beta-D-ribosyl)imidazole-4-carboxamido]succinate + ADP + phosphate + 2 H(+) [RHEA:22628]
Step 2 of 2: adenylosuccinate lyase (EC 4.3.2.2). Genes: CM19_09540 (A0A031LLJ2)
  N(6)-(1,2-dicarboxyethyl)-AMP = fumarate + AMP [RHEA:16853]
  (2S)-2-[5-amino-1-(5-phospho-beta-D-ribosyl)imidazole-4-carboxamido]succinate = 5-amino-1-(5-phospho-beta-D-ribosyl)imidazole-4-carboxamide + fumarate [RHEA:23920]

Sub-pathway: 5-formamido-1-(5-phospho-D-ribosyl)imidazole-4-carboxamide from 5-amino-1-(5-phospho-D-ribosyl)imidazole-4-carboxamide (formate route)
Step 1 of 1: formate--phosphoribosylaminoimidazolecarboxamide ligase (EC 6.3.4.23). Genes: purP (CM19_09535, A0A031LLQ5)
  5-amino-1-(5-phospho-beta-D-ribosyl)imidazole-4-carboxamide + formate + ATP = 5-formamido-1-(5-phospho-D-ribosyl)imidazole-4-carboxamide + ADP + phosphate [RHEA:24836]

Not placed at a step:
Other members. Genes: CM19_07645 (A0A031LLB8)
